Methylglyoxal Metabolism in Paenibacillus naphthalenovorans 32O Y
Subsystem of EMBL GEMs Paenibacillus naphthalenovorans 32O Y, a genome-scale metabolic model of Paenibacillus naphthalenovorans 32O Y. It holds 5 reactions and 10 genes.
The model file names no subsystems; reactions are grouped by the subsystem or pathway that their identifiers have in BiGG, VMH, KEGG or MetaCyc, so a group may be only a fragment of its pathway.

- H+ + D-Lactaldehyde + Nicotinamide adenine dinucleotide - reduced <-> (R)-Propane-1,2-diol + Nicotinamide adenine dinucleotide in the cytosol. Lacaldehyde reductase (R-propane-1,2-diol forming) (EC 1.1.1.77), encoded by WP_082660801.1.
- Dihydroxyacetone phosphate -> Methylglyoxal + Phosphate in the cytosol. Methylglyoxal synthase (EC 4.2.3.3), encoded by WP_054820255.1 or WP_062408840.1 (can also be spontaneous).
- H+ + Methylglyoxal + Nicotinamide adenine dinucleotide phosphate - reduced -> Acetol + Nicotinamide adenine dinucleotide phosphate in the cytosol. Aldose reductase (methylglyoxal) (EC 1.1.1.-), encoded by WP_054818339.1 or WP_062408361.1 or WP_062409334.1 or WP_062410430.1.
- Reduced glutathione + Methylglyoxal -> (R)-S-Lactoylglutathione in the cytosol. Lactoylglutathione lyase (EC 4.4.1.5), encoded by WP_054817649.1 or WP_054820060.1.
- H2O + (R)-S-Lactoylglutathione -> Reduced glutathione + H+ + D-Lactate in the cytosol. Hydroxyacylglutathione hydrolase (EC 3.1.2.6), encoded by WP_062409683.1.

Genes: WP_054818339.1, WP_062408361.1, WP_062409334.1, WP_062410430.1, WP_062409683.1, WP_082660801.1, WP_054817649.1, WP_054820060.1, WP_054820255.1, WP_062408840.1